Organism: Trochodendron aralioides
Source: MapMan bin assignment (PLAZA 5.0)

Genes assigned to this bin (2):
- TAR374G0097
- TAR629G1523

MapMan bin: Coenzyme metabolism > iron-sulfur cluster assembly machinery > mitochondrial ISC system > assembly phase > scaffold protein (ISU)
Identifier: 7.11.2.1.2
Parent bin: Coenzyme metabolism > iron-sulfur cluster assembly machinery > mitochondrial ISC system > assembly phase
